Target: Tmem126b
Organism: Rattus norvegicus (translated from human by orthology)
Identifier: B2RZD2
Protein name: Complex I assembly factor TMEM126B, mitochondrial

Regulation collected from pathway and interaction resources:
1. E2f4 induces transcription of Tmem126b [HTRI, HTRIdb, DoRothEA confidence D; PMID 11799066, 17531812]